A KEGG organism pathway
Organism: Verrucomicrobia bacterium S94 (Prokaryotes > Bacteria > Verrucomicrobiota > unclassified Verrucomicrobia)
Projected from a reference pathway through KEGG orthologs, so not all of it need apply to this organism.

[Genes]
recJ (EGM51_02240): single-stranded-DNA-specific exonuclease RecJ [K07462; EC 3.1.-.-]
EGM51_17135: single-stranded DNA-binding protein [K03111]
recO (EGM51_08850): DNA repair protein RecO [K03584]
recR (EGM51_04005): recombination protein RecR [K06187]
recA (EGM51_06380): recombinase RecA [K03553]
polA (EGM51_07580): DNA polymerase I [K02335; EC 2.7.7.7]
ruvA (EGM51_16525): Holliday junction branch migration protein RuvA [K03550]
ruvB (EGM51_16520): Holliday junction branch migration DNA helicase RuvB [K03551; EC 5.6.2.4]
ruvC (EGM51_17525): crossover junction endodeoxyribonuclease RuvC [K01159; EC 3.1.21.10]
EGM51_00930: AAA family ATPase [K03581; EC 3.1.11.5]
EGM51_05190: ATP-dependent RecD-like DNA helicase [K03581; EC 3.1.11.5]
EGM51_14160: DNA polymerase III subunit alpha [K02337; EC 2.7.7.7]
dnaN (EGM51_14695): DNA polymerase III subunit beta [K02338; EC 2.7.7.7]
dnaX (EGM51_03995): DNA polymerase III subunit gamma/tau [K02343; EC 2.7.7.7]
EGM51_15260: hypothetical protein [K02340; EC 2.7.7.7]
EGM51_09110: DNA polymerase III subunit delta' [K02341; EC 2.7.7.7]
EGM51_15395: 3'-5' exonuclease [K02342; EC 2.7.7.7]
priA (EGM51_17450): primosomal protein N' [K04066; EC 5.6.2.4]

The pathway described above: Homologous recombination - Verrucomicrobia bacterium S94
KEGG pathway vbs03440
Class: Genetic Information Processing > Replication and repair
